# Amino acid metabolism > biosynthesis > aspartate family > aspartate-derived amino acids > methionine > L-homocysteine S-methyltransferase activities > methyl-tetrahydrofolate-dependent methionine synthase

Organism: Marchantia polymorpha
Source: MapMan bin assignment (PLAZA 5.0)

Genes assigned to this bin (1):
- Mapoly0005s0150

Identifier: 4.1.2.2.6.2.1
Parent bin: Amino acid metabolism > biosynthesis > aspartate family > aspartate-derived amino acids > methionine > L-homocysteine S-methyltransferase activities
